Inositol phosphate metabolism - Neobacillus thermocopriae
KEGG pathway ntm00562
Organism: Neobacillus thermocopriae (Prokaryotes > Bacteria > Bacilli > Neobacillus)
Derived from the reference map by orthology, which does not show that the pathway is active here.
Class: Metabolism > Carbohydrate metabolism

[Reactions]
  1D-myo-Inositol 3-phosphate => myo-Inositol. 1D-myo-Inositol 3-phosphate + H2O <=> myo-Inositol + Orthophosphate (R01187, EC 3.1.3.25). Catalysed by myo-inositol-1(or 4)-monophosphatase: BTDUT50_06625.
  Inositol 1-phosphate => myo-Inositol. Inositol 1-phosphate + H2O <=> myo-Inositol + Orthophosphate (R01185, EC 3.1.3.25). Catalysed by myo-inositol-1(or 4)-monophosphatase: BTDUT50_06625.
  Glycerone phosphate => D-Glyceraldehyde 3-phosphate. D-Glyceraldehyde 3-phosphate <=> Glycerone phosphate (R01015, EC 5.3.1.1). Catalysed by triosephosphate isomerase (TIM): BTDUT50_03580.
  myo-Inositol 4-phosphate => myo-Inositol. myo-Inositol 4-phosphate + H2O <=> myo-Inositol + Orthophosphate (R01186, EC 3.1.3.25). Catalysed by myo-inositol-1(or 4)-monophosphatase: BTDUT50_06625.
  scyllo-Inositol <=> 2,4,6/3,5-Pentahydroxycyclohexanone. scyllo-Inositol + NADP+ <=> 2,4,6/3,5-Pentahydroxycyclohexanone + NADPH + H+ (R09954, EC 1.1.1.-). Catalysed by scyllo-inositol 2-dehydrogenase (NADP+): BTDUT50_02745.
